Organism: Martinezella miluonensis. Proteins placed by automatic annotation (unreviewed entries).

Member: 3-deoxy-8-phosphooctulonate synthase (EC 2.5.1.55). Genes: kdsA (GA0061102_1004277, A0A1C3UNK2)
  D-arabinose 5-phosphate + phosphoenolpyruvate + H2O = 3-deoxy-alpha-D-manno-2-octulosonate-8-phosphate + phosphate [RHEA:14053]

Pathway: lipopolysaccharide biosynthesis (bacterial outer membrane biogenesis) in Martinezella miluonensis.
